Organism: Dioscorea dumetorum
Source: MapMan bin assignment (PLAZA 5.0)

Biosynthesis (9):
DDU030G0001 DDU049G0193 DDU295G0006 DDU486G0116 DDU512G0133 DDU512G0159 DDU518G0034 DDU524G0421 DDU556G0382

Salvage pathway (11):
DDU102G0215, DDU394G0017, DDU409G0040, DDU469G0099, DDU495G0002, DDU556G0479, DDU613G0798, DDU693G0117, DDU752G0005, DDU753G0014, DDU801G0051

Catabolism (3):
DDU556G0668, DDU693G0112, DDU679G0020

MapMan bin: Nucleotide metabolism > deoxynucleotides
Identifier: 6.3
Parent bin: Nucleotide metabolism
Child terms with annotated genes: Nucleotide metabolism > deoxynucleotides > biosynthesis (9); Nucleotide metabolism > deoxynucleotides > salvage pathway (11); Nucleotide metabolism > deoxynucleotides > catabolism (3)
